AGORA2 Odoribacter laneus YIT 12061: Fatty acid oxidation
Organism: Odoribacter laneus YIT 12061
3 reactions and 6 genes.
Reactions are grouped by the subsystem they have in other AGORA2 strains.

1. Acetyl Coenzyme A Carboxylase (ACCOAC), EC 6.4.1.2
   Acetyl-CoA + ATP + Bicarbonate → ADP + H+ + Malonyl-CoA + phosphate  (cytoplasm)
   Genes: 742817.3.peg.1028

2. Malonyl Coenzyme A-Acp Transacylase (MCOATA), EC 2.3.1.85
   acyl carrier protein + Malonyl-CoA ⇌ CoA + Malonyl-[acyl-carrier protein]  (cytoplasm)
   Genes: 742817.3.peg.1028

3. Acetyl Coenzyme A Acp Transacylase (ACOATA), EC 2.3.1.38
   acyl carrier protein + Acetyl-CoA ⇌ Acetyl-ACP + CoA  (cytoplasm)
   Genes: g.27487.CDS.2035 and (g.27487.CDS.283 or g.27487.CDS.3205 or g.27487.CDS.2932 or g.27487.CDS.2507)

Genes: 742817.3.peg.1028, g.27487.CDS.2035, g.27487.CDS.283, g.27487.CDS.3205, g.27487.CDS.2932, g.27487.CDS.2507